Purine nucleoside salvage in Megasphaera hutchinsoni

Class: Purine metabolism. Proteins placed by automatic annotation (unreviewed entries).

Member: purine-nucleoside phosphorylase (EC 2.4.2.1). Genes: HMPREF3182_01122 (A0A134CEP0)
  a purine D-ribonucleoside + phosphate = a purine nucleobase + alpha-D-ribose 1-phosphate [RHEA:19805]
